A KEGG organism pathway
Organism: Stegodyphus dumicola (Eukaryotes > Animals > other Arthropods > Chelicerates)
The steps and any description are KEGG's general ones. This genome's genes are matched to them by orthology.

## Reaction sequence 1
1) Choline => Choline phosphate. ATP + Choline <=> ADP + Choline phosphate (R01021, EC 2.7.1.32). Catalysed by choline/ethanolamine kinase: LOC118203009 (118203009), LOC118193857 (118193857).
2) Choline phosphate => CDP-choline. CTP + Choline phosphate <=> Diphosphate + CDP-choline (R01890, EC 2.7.7.15). Catalysed by choline-phosphate cytidylyltransferase: LOC118204317 (118204317).
3) CDP-choline => Phosphatidylcholine. CDP-choline + 1,2-Diacyl-sn-glycerol <=> CMP + Phosphatidylcholine (R01321, EC 2.7.8.2). Catalysed by choline/ethanolamine phosphotransferase: 118202313, bbc (118191409).

## Reaction sequence 2
1) Ethanolamine => Ethanolamine phosphate. ATP + Ethanolamine <=> ADP + Ethanolamine phosphate (R01468, EC 2.7.1.82). Catalysed by ethanolamine kinase: eas (118188791); choline/ethanolamine kinase: LOC118203009, LOC118193857.
2) Ethanolamine phosphate => CDP-ethanolamine. CTP + Ethanolamine phosphate <=> Diphosphate + CDP-ethanolamine (R02038, EC 2.7.7.14). Catalysed by ethanolamine-phosphate cytidylyltransferase: Pect (118188036).
3) CDP-ethanolamine => Phosphatidylethanolamine. CDP-ethanolamine + 1,2-Diacyl-sn-glycerol <=> CMP + Phosphatidylethanolamine (R02057, EC 2.7.8.1). Catalysed by ethanolaminephosphotransferase: 118188557, 118195777; choline/ethanolamine phosphotransferase: 118202313, bbc.

## Reaction sequence 3 (genes listed for only part of it)
1) Phosphatidate => CDP-diacylglycerol. CTP + Phosphatidate <=> Diphosphate + CDP-diacylglycerol (R01799, EC 2.7.7.41). Catalysed by phosphatidate cytidylyltransferase: Cds (118190701).
2) CDP-diacylglycerol => Phosphatidylserine. Reaction R01800. No gene is listed for this step.
3) Phosphatidylserine => Phosphatidylethanolamine. Phosphatidylserine <=> Phosphatidylethanolamine + CO2 (R02055, EC 4.1.1.65). Catalysed by phosphatidylserine decarboxylase: Pisd (118183706).

## Further reactions
- Choline => Acetylcholine. Acetyl-CoA + Choline <=> CoA + Acetylcholine (R01023, EC 2.3.1.6). Catalysed by choline O-acetyltransferase: 118183671.
- Acetylcholine => Choline. Acetylcholine + H2O <=> Choline + Acetate (R01026, EC 3.1.1.7). Catalysed by acetylcholinesterase: LOC118189431 (118189431), LOC118181417 (118181417), LOC118183381 (118183381).
- Phosphatidylcholine => Phosphatidate. Phosphatidylcholine + H2O <=> Phosphatidate + Choline (R01310, EC 3.1.4.4). Catalysed by phospholipase D1/2: Pld (118183230), 118186668; phospholipase D3/4: LOC118185996 (118185996).
- Phosphatidate => 1,2-Diacyl-sn-glycerol. Phosphatidate + H2O <=> 1,2-Diacyl-sn-glycerol + Orthophosphate (R02239, EC 3.1.3.4). Catalysed by phospholipid phosphatase: LOC118192288 (118192288), LOC118183333 (118183333), LOC118186334 (118186334); phosphatidate phosphatase LPIN: Lpin (118181306); diacylglycerol diphosphate phosphatase / phosphatidate phosphatase: 118180045.
- 1,2-Diacyl-sn-glycerol => Phosphatidate. ATP + 1,2-Diacyl-sn-glycerol <=> ADP + Phosphatidate (R02240, EC 2.7.1.107). Catalysed by diacylglycerol kinase (ATP): 118203668, 118193352, Dgkepsilon (118197583), Dgk (118186214).
- Phosphatidylcholine => 1-Acyl-sn-glycero-3-phosphocholine. Phosphatidylcholine + H2O <=> 1-Acyl-sn-glycero-3-phosphocholine + Fatty acid (R01315, EC 3.1.1.4). Catalysed by secretory phospholipase A2: LOC118201019 (118201019), LOC118180694 (118180694), LOC118205685 (118205685), LOC118195049 (118195049), LOC118195051 (118195051), LOC118195055 (118195055), LOC118195056 (118195056), LOC118195058 (118195058), LOC118195082 (118195082), LOC118184606 (118184606), LOC118197805 (118197805), LOC118199112 (118199112), LOC118187540 (118187540); cytosolic phospholipase A2: LOC118194069 (118194069); calcium-independent phospholipase A2: iPLA2-VIA (118202602).
- 1-Acyl-sn-glycero-3-phosphocholine => Phosphatidylcholine. Acyl-CoA + 1-Acyl-sn-glycero-3-phosphocholine <=> CoA + Phosphatidylcholine (R01318, EC 2.3.1.23). Catalysed by lysophosphatidylcholine acyltransferase / lyso-PAF acetyltransferase: LPCAT (118202036); lysophospholipid acyltransferase 5: nes (118186167).
- 1-Acyl-sn-glycero-3-phosphocholine => sn-Glycero-3-phosphocholine. 1-Acyl-sn-glycero-3-phosphocholine + H2O <=> sn-Glycero-3-phosphocholine + Fatty acid (R02746, EC 3.1.1.5). Catalysed by lysophospholipase III: LOC118206023 (118206023), LOC118185411 (118185411), LOC118187149 (118187149); lysophospholipid hydrolase: sws (118187106).
- sn-Glycero-3-phosphocholine => sn-Glycerol 3-phosphate + Choline. sn-Glycero-3-phosphocholine + H2O <=> Choline + sn-Glycerol 3-phosphate (R01030, EC 3.1.4.2). Catalysed by glycerophosphocholine phosphodiesterase GPCPD1: 118181448.
- sn-Glycerol 3-phosphate <=> Glycerone phosphate. sn-Glycerol 3-phosphate + NAD+ <=> Glycerone phosphate + NADH + H+ (R00842, EC 1.1.1.8). Catalysed by glycerol-3-phosphate dehydrogenase (NAD+): Gpdh1 (118202018).
- 1-Acyl-sn-glycerol 3-phosphate => Phosphatidate. Phosphatidate + CoA <=> 1-Acyl-sn-glycerol 3-phosphate + Acyl-CoA (R02241, EC 2.3.1.51). Catalysed by lysophosphatidic acid acyltransferase / lysophosphatidylinositol acyltransferase: LOC118198615 (118198615); lysophosphatidiate acyltransferase: 118197170.
- sn-Glycerol 3-phosphate <=> Glycerone phosphate. sn-Glycerol 3-phosphate + FAD <=> Glycerone phosphate + FADH2 (R00848, EC 1.1.5.3). Catalysed by glycerol-3-phosphate dehydrogenase: Gpo1 (118202726).
- sn-Glycerol 3-phosphate => 1-Acyl-sn-glycerol 3-phosphate. sn-Glycerol 3-phosphate + Acyl-CoA <=> 1-Acyl-sn-glycerol 3-phosphate + CoA (R00851, EC 2.3.1.15). Catalysed by glycerol-3-phosphate O-acyltransferase 1/2: 118200992, 118191650; glycerol-3-phosphate O-acyltransferase 3/4: 118205839, 118199665.
- CDP-glycerol => sn-Glycerol 3-phosphate. CDP-glycerol + H2O <=> CMP + sn-Glycerol 3-phosphate (R00855, EC 3.6.1.16). Catalysed by manganese-dependent ADP-ribose/CDP-alcohol diphosphatase: 118188538.
- Phosphatidylcholine => Phosphatidylserine. Phosphatidylcholine + L-Serine <=> Phosphatidylserine + Choline (R07377). Catalysed by phosphatidylserine synthase 1: Pss (118184231).
- Phosphatidylserine => 2-Acyl-sn-glycero-3-phosphoserine. Phosphatidylserine + H2O <=> 2-Acyl-sn-glycero-3-phosphoserine + Fatty acid (R04034, EC 3.1.1.111). Catalysed by phosphatidylserine sn-1 acylhydrolase: 118204417.
- 2-Acyl-sn-glycero-3-phosphocholine => sn-Glycero-3-phosphocholine. 2-Acyl-sn-glycero-3-phosphocholine + H2O <=> sn-Glycero-3-phosphocholine + Fatty acid (R02747, EC 3.1.1.5). Catalysed by lysophospholipase II: Apt1 (118202777); lysophospholipid hydrolase: sws.
- Phosphatidylethanolamine => Phosphatidate. Phosphatidylethanolamine + H2O <=> Ethanolamine + Phosphatidate (R02051, EC 3.1.4.4). Catalysed by phospholipase D1/2: Pld, 118186668; phospholipase D3/4: LOC118185996.
- Ethanolamine phosphate => Acetaldehyde. Ethanolamine phosphate + H2O <=> Acetaldehyde + Ammonia + Orthophosphate (R00748, EC 4.2.3.2). Catalysed by ethanolamine-phosphate phospho-lyase: 118203968.
- Ethanolamine phosphate => N-Methylethanolamine phosphate. S-Adenosyl-L-methionine + Ethanolamine phosphate <=> S-Adenosyl-L-homocysteine + N-Methylethanolamine phosphate (R02037, EC 2.1.1.103). Catalysed by phosphoethanolamine N-methyltransferase: 118187330.
- N-Methylethanolamine phosphate => Phosphodimethylethanolamine. S-Adenosyl-L-methionine + N-Methylethanolamine phosphate <=> S-Adenosyl-L-homocysteine + Phosphodimethylethanolamine (R06868, EC 2.1.1.103). Catalysed by phosphoethanolamine N-methyltransferase: 118187330.
- Phosphodimethylethanolamine => Choline phosphate. S-Adenosyl-L-methionine + Phosphodimethylethanolamine <=> S-Adenosyl-L-homocysteine + Choline phosphate (R06869, EC 2.1.1.103). Catalysed by phosphoethanolamine N-methyltransferase: 118187330.
- Phosphatidylethanolamine => 1-Acyl-sn-glycero-3-phosphoethanolamine. Phosphatidylethanolamine + H2O <=> 1-Acyl-sn-glycero-3-phosphoethanolamine + Fatty acid (R02053, EC 3.1.1.4). Catalysed by secretory phospholipase A2: LOC118201019, LOC118180694, LOC118205685, LOC118195049, LOC118195051, LOC118195055, LOC118195056, LOC118195058, LOC118195082, LOC118184606, LOC118197805, LOC118199112, LOC118187540; cytosolic phospholipase A2: LOC118194069; calcium-independent phospholipase A2: iPLA2-VIA.
- 1-Acyl-sn-glycero-3-phosphoethanolamine => sn-Glycero-3-phosphoethanolamine. 1-Acyl-sn-glycero-3-phosphoethanolamine + H2O <=> Fatty acid + sn-Glycero-3-phosphoethanolamine (R03416, EC 3.1.1.5). Catalysed by lysophospholipid hydrolase: sws.
- sn-Glycero-3-phosphoethanolamine => Ethanolamine + sn-Glycerol 3-phosphate. sn-Glycero-3-phosphoethanolamine + H2O <=> Ethanolamine + sn-Glycerol 3-phosphate (R01470, EC 3.1.4.2). Catalysed by glycerophosphocholine phosphodiesterase GPCPD1: 118181448.
- 1-Acyl-sn-glycero-3-phosphoethanolamine => Phosphatidylethanolamine. Phosphatidylethanolamine + CoA <=> 1-Acyl-sn-glycero-3-phosphoethanolamine + Acyl-CoA (R04480, EC 2.3.1.23). Catalysed by lysophospholipid acyltransferase 5: nes.
- 2-Acyl-sn-glycero-3-phosphoethanolamine => sn-Glycero-3-phosphoethanolamine. 2-Acyl-sn-glycero-3-phosphoethanolamine + H2O <=> Fatty acid + sn-Glycero-3-phosphoethanolamine (R03417, EC 3.1.1.5). Catalysed by lysophospholipase II: Apt1; lysophospholipid hydrolase: sws.
- CDP-diacylglycerol => Phosphatidylglycerophosphate. CDP-diacylglycerol + sn-Glycerol 3-phosphate <=> CMP + Phosphatidylglycerophosphate (R01801, EC 2.7.8.5). Catalysed by CDP-diacylglycerol---glycerol-3-phosphate 3-phosphatidyltransferase: PGS1 (118191959).
- CDP-diacylglycerol + Phosphatidylglycerol => Cardiolipin. Phosphatidylglycerol + CDP-diacylglycerol <=> Cardiolipin + CMP (R02030, EC 2.7.8.41). Catalysed by cardiolipin synthase (CMP-forming): CLS (118190901).
- Monolysocardiolipin => Cardiolipin. Acyl-CoA + Monolysocardiolipin <=> CoA + Cardiolipin (R09037, EC 2.3.1.-). Catalysed by monolysocardiolipin acyltransferase: Taz (118183319).
- CDP-diacylglycerol => 1-Phosphatidyl-D-myo-inositol. CDP-diacylglycerol + myo-Inositol <=> CMP + 1-Phosphatidyl-D-myo-inositol (R01802, EC 2.7.8.11). Catalysed by CDP-diacylglycerol--inositol 3-phosphatidyltransferase: Pis (118190856).
- 1-Acylglycerophosphoinositol => 1-Phosphatidyl-D-myo-inositol. Acyl-CoA + 1-Acylglycerophosphoinositol <=> CoA + 1-Phosphatidyl-D-myo-inositol (R09034, EC 2.3.1.-). Catalysed by lysophospholipid acyltransferase 7: 118181978, 118182052; lysophosphatidic acid acyltransferase / lysophosphatidylinositol acyltransferase: LOC118198615.
- 1-Acyl-sn-glycero-3-phosphoserine => Phosphatidylserine. Acyl-CoA + 1-Acyl-sn-glycero-3-phosphoserine <=> CoA + Phosphatidylserine (R09035, EC 2.3.1.-). Catalysed by lysophospholipid acyltransferase 5: nes.
- 1-Acyl-sn-glycero-3-phosphoglycerol => Phosphatidylglycerol. Acyl-CoA + 1-Acyl-sn-glycero-3-phosphoglycerol <=> CoA + Phosphatidylglycerol (R09036, EC 2.3.1.-). Catalysed by lysophosphatidylcholine acyltransferase / lyso-PAF acetyltransferase: LPCAT; lysophosphatidylglycerol acyltransferase 1: LOC118195187 (118195187).

## Compounds on the reference map, across all species
Acyl-CoA; L-Serine; Acetaldehyde; sn-Glycerol 3-phosphate; Glycerone phosphate; Choline; Phosphatidylcholine; Ethanolamine; CDP-diacylglycerol; CDP-choline; Phosphatidylglycerol; Ethanolamine phosphate; Phosphatidylethanolamine; Phosphatidate; CDP-glycerol; CDP-ethanolamine; Choline phosphate; sn-Glycerol 1-phosphate; 1,2-Diacyl-sn-glycerol; sn-Glycero-3-phosphocholine; 1-Acyl-sn-glycerol 3-phosphate; 1-Phosphatidyl-D-myo-inositol; N-Methylethanolamine phosphate; sn-Glycero-3-phosphoethanolamine; Phosphatidyl-N-methylethanolamine; Acetylcholine; Phosphatidylserine; Acylglycerone phosphate; 1-Acylglycerophosphoinositol; L-Serine-phosphoethanolamine; Phosphatidylglycerophosphate; 2-Acyl-sn-glycerol 3-phosphate; 1-Acyl-sn-glycero-3-phosphocholine; 2-Acyl-sn-glycero-3-phosphocholine; Phosphatidyl-N-dimethylethanolamine; 1-Acyl-sn-glycero-3-phosphoethanolamine; 3-(O-Geranylgeranyl)-sn-glycerol 1-phosphate; 2,3-Bis-(O-geranylgeranyl)-sn-glycerol 1-phosphate; 2-Acyl-sn-glycero-3-phosphoethanolamine; 2-Acyl-sn-glycero-3-phosphoserine; Aminoacyl-phosphatidylglycerol; Cardiolipin; Triethanolamine; Diethanolamine; Phosphodimethylethanolamine; CDP-2,3-bis-(O-geranylgeranyl)-sn-glycerol; 1-Acyl-sn-glycero-3-phosphoserine; 1-Acyl-sn-glycero-3-phosphoglycerol; Monolysocardiolipin; Diacylglycerylhomoserine; Diacylglyceryl-N,N,N-trimethylhomoserine; 2,3-Bis-(O-geranylgeranyl)-sn-glycero-1-phospho-L-serine; 2,3-Bis-(O-phytanyl)-sn-glycerol 1-phosphate; Heptaprenylglyceryl phosphate; Heptaprenylglycerol; Diacetylheptaprenylglycerol

This pathway is Glycerophospholipid metabolism - Stegodyphus dumicola.
KEGG pathway sdm00564
Class: Metabolism > Lipid metabolism

## Modules complete in this genome
- Phosphatidylcholine (PC) biosynthesis, choline => PC (M00090)
- Phosphatidylethanolamine (PE) biosynthesis, ethanolamine => PE (M00092)

## Related pathways
- Glycolysis / Gluconeogenesis; Glycine, serine and threonine metabolism; Glycerolipid metabolism; Inositol phosphate metabolism; Glycosylphosphatidylinositol (GPI)-anchor biosynthesis; Ether lipid metabolism; Pyruvate metabolism
